A KEGG organism pathway
Organism: Mycobacterium cookii (Prokaryotes > Bacteria > Actinomycetota > Mycobacterium)
The steps and any description are KEGG's general ones. This genome's genes are matched to them by orthology.

Genes:
- wecA (MCOO_17380): decaprenyl-phosphate N-acetylglucosaminephosphotransferase [K02851; EC 2.7.8.33, 2.7.8.35]
- MCOO_25870: glycosyl transferase family 1 [K20999]
- cysE (MCOO_13890): serine O-acetyltransferase [K00640; EC 2.3.1.30]

Name of this pathway: Exopolysaccharide biosynthesis - Mycobacterium cookii
KEGG pathway mcoo00543
Class: Metabolism > Glycan biosynthesis and metabolism
